# Vesicle trafficking > post-Golgi trafficking > target membrane fusion > membrane fusion complexes > Qbc-type SNARE components > SNAP25-group component

Organism: Zea mays
Source: MapMan bin assignment (PLAZA 5.0)

Genes assigned to this bin (3):
- LOC100193037 (uncharacterized LOC100193037)
- LOC100217287 (uncharacterized LOC100217287)
- LOC100383430 (SNAP25 homologous protein SNAP33)

Identifier: 22.3.5.1.3.1
Parent bin: Vesicle trafficking > post-Golgi trafficking > target membrane fusion > membrane fusion complexes > Qbc-type SNARE components
